A KEGG organism pathway
Organism: Prunus persica (peach) (Eukaryotes > Plants > Eudicots > Rose family)
Projected from a reference pathway through KEGG orthologs, so not all of it need apply to this organism.

## Interactions and regulation (reference wiring, genes placed by orthology)
  Indole-3-acetate is linked to 18781394 [TIR1]/18779890 [TIR1]/18768495 [TIR1] and the complex of 18787842 [TMK] group (18787842 [TMK], 18787845 [TMK], 18769525 [TMK], 18775094 [TMK], 18782078 [TMK], 18791150 [TMK]) + 18767909 [ABP] (relation type not given).
  18781394 [TIR1]/18779890 [TIR1]/18768495 [TIR1] inhibits 18768825 [IAA] group (18768825 [IAA], 18768141 [IAA], 18775025 [IAA], 18784172 [IAA], 18774376 [IAA], 18767398 [IAA], 18769237 [IAA], 18769181 [IAA], 18784356 [IAA], 18782650 [IAA], 18783381 [IAA], 18769630 [IAA], 18790608 [IAA], 18790846 [IAA], 18793688 [IAA], 18788305 [IAA], 18793200 [IAA], 18790877 [IAA], 18788008 [IAA], 18772877 [IAA], 18792834 [IAA], 18793568 [IAA]) by ubiquitination.
  18768825 [IAA] group dissociates from 18778626 [ARF] group (18778626 [ARF], 18786825 [ARF], 18791598 [ARF], 18776765 [ARF], 18788208 [ARF], 18770792 [ARF], 18788918 [ARF], 18774711 [ARF], 18775508 [ARF], 18783128 [ARF], 18788053 [ARF], 18772269 [ARF], 18776450 [ARF], 18780684 [ARF]).
  18778626 [ARF] group induces expression of 18768825 [IAA] group, 18767470 [GH3] group (18767470 [GH3], 18768891 [GH3], 18767870 [GH3], 18773652 [GH3], 18781401 [GH3], 18784410 [GH3], 18790645 [GH3]) and 18772846 [SAUR] group (18772846 [SAUR], 18768105 [SAUR], 18766839 [SAUR], 18766366 [SAUR], 18768430 [SAUR], 18767152 [SAUR], 18768523 [SAUR], 18767433 [SAUR], 18769159 [SAUR], 18770905 [SAUR], 18784193 [SAUR], 18783824 [SAUR], 18784499 [SAUR], 18777000 [SAUR], 18775576 [SAUR], 18787544 [SAUR], 18784823 [SAUR], 18792758 [SAUR], 18792443 [SAUR], 18767432 [SAUR], 18789144 [SAUR], 18768389 [SAUR], 18766730 [SAUR], 18767782 [SAUR], 18766543 [SAUR], 18766488 [SAUR], 18766569 [SAUR], 18776905 [SAUR], 18785952 [SAUR], 18769935 [SAUR], 18766962 [SAUR], 18775433 [SAUR]).
  18787842 [TMK] group activates 18784254 [PMA1] group (18784254 [PMA1], 18782543 [PMA1], 18771422 [PMA1], 18777334 [PMA1], 18782620 [PMA1], 18778035 [PMA1], 18771127 [PMA1], 18793814 [PMA1], 18791052 [PMA1]), 18768825 [IAA] group and 18781583 [MKK4_5] by phosphorylation.
  18787842 [TMK] group inhibits 18776298 [TAA1]/18792031 [TAA1]/18788121 [TAA1] and 18777102 [PP2C] group (18777102 [PP2C], 18769799 [PP2C], 18785692 [PP2C], 18785365 [PP2C], 18791709 [PP2C], 18792716 [PP2C], 18769347 [PP2C], 18782125 [PP2C], 18786410 [PP2C], 18772600 [PP2C]) by phosphorylation.
  18781583 [MKK4_5] activates 18772726 [MPK3]/18770917 [MPK6] by phosphorylation.
  Zeatin/N6-(Delta2-Isopentenyl)-adenine/Dihydrozeatin is linked to 18783541 [AHK2_3_4]/18790186 [AHK2_3_4]/18791738 [AHK2_3_4] (relation type not given).
  18783541 [AHK2_3_4]/18790186 [AHK2_3_4]/18791738 [AHK2_3_4] activates 109949921 [AHP] group (109949921 [AHP], 18770146 [AHP], 18784296 [AHP], 18782621 [AHP], 18775280 [AHP], 18789841 [AHP], 109949594 [AHP], 109949595 [AHP], 109949850 [AHP], 18790415 [AHP], 109949508 [AHP], 18775606 [AHP], 18791887 [AHP], 18768959 [AHP]) by phosphorylation.
  109949921 [AHP] group activates 18788499 [ARR-B]/18789818 [ARR-B]/18793837 [ARR-B] by phosphorylation.
  18788499 [ARR-B]/18789818 [ARR-B]/18793837 [ARR-B] induces expression of 18773961 [ARR-A] group (18773961 [ARR-A], 18771542 [ARR-A], 109949593 [ARR-A], 18788631 [ARR-A], 18787601 [ARR-A], 18776139 [ARR-A], 18784715 [ARR-A], 18792524 [ARR-A]).
  Gibberellin A1/Gibberellin A4 is linked to 18767669 [GID1]/18774924 [GID1] (relation type not given).
  18767669 [GID1]/18774924 [GID1] activates 18769184 [DELLA]/18782479 [DELLA]/18790195 [DELLA].
  18769184 [DELLA]/18782479 [DELLA]/18790195 [DELLA] dissociates from 18782264 [PIF]/18774504 [PIF3].
  18793946 [GID2] inhibits 18769184 [DELLA]/18782479 [DELLA]/18790195 [DELLA] by ubiquitination.
  Abscisate is linked to 18778425 [PYL] group (18778425 [PYL], 18784666 [PYL], 18776247 [PYL], 18787418 [PYL], 18785845 [PYL], 18790573 [PYL], 18772948 [PYL]) (relation type not given).
  18778425 [PYL] group inhibits 18777102 [PP2C] group.
  18777102 [PP2C] group inhibits 18776442 [SNRK2] group (18776442 [SNRK2], 18771406 [SNRK2], 18772729 [SNRK2], 109950688 [SNRK2], 18789413 [SNRK2], 18788517 [SNRK2]) by dephosphorylation.
  18776442 [SNRK2] group activates 18770072 [ABF] group (18770072 [ABF], 18774771 [ABF], 18774616 [ABF], 18787415 [ABF], 18766233 [ABF], 18766228 [ABF], 18788603 [ABF], 18789422 [ABF], 18791667 [ABF], 18793098 [ABF], 18771451 [ABF]).
  Ethylene is linked to 18768052 [ETR] group (18768052 [ETR], 18772376 [ETR], 18791754 [ETR], 18793658 [ETR]) (relation type not given).
  18768052 [ETR] group activates 18770480 [CTR1].
  18770480 [CTR1] indirectly inhibits 18781583 [MKK4_5].
  18781583 [MKK4_5] activates 18770917 [MPK6] by phosphorylation.
  18770917 [MPK6] indirectly activates 18773117 [EIN2].
  18773117 [EIN2] activates 18773761 [EIN3] group (18773761 [EIN3], 18773309 [EIN3], 18786541 [EIN3], 18786295 [EIN3]).
  18773761 [EIN3] group activates 18767901 [ERF1]/18772169 [ERF1]/18790679 [ERF1].
  18769697 [EBF1_2]/18790012 [EBF1_2] inhibits 18773761 [EIN3] group by ubiquitination.
  Brassinolide is linked to 18772488 [BRI1] (relation type not given).
  The complex of 18772488 [BRI1] + 18791877 [BAK1]/18792858 [BAK1] activates 18766193 [BSK] group (18766193 [BSK], 18776587 [BSK], 18786750 [BSK], 18785191 [BSK], 18776619 [BSK], 18793626 [BSK]) by phosphorylation.
  The complex of 18772488 [BRI1] + 18791877 [BAK1]/18792858 [BAK1] dissociates from 18791885 [BKI1].
  (-)-Jasmonoyl-L-isoleucine is linked to 18785811 [COI-1] (relation type not given).
  18785811 [COI-1] inhibits 18776110 [JAZ] group (18776110 [JAZ], 18769244 [JAZ], 109950039 [JAZ], 18769568 [JAZ], 18782132 [JAZ], 18791864 [JAZ], 18790611 [JAZ]) by ubiquitination.
  18776110 [JAZ] group dissociates from 18785599 [MYC2]/18777327 [MYC2].
  18779502 [ASK6_7_9]/18782772 [ASK6_7_9] inhibits 18771365 [BZR1_2]/18791913 [BZR1_2] by phosphorylation.
  18771365 [BZR1_2]/18791913 [BZR1_2] induces expression of 18789655 [TCH4]/18793282 [TCH4]/18792321 [TCH4] and 18768580 [CYCD3]/18775029 [CYCD3]/18789156 [CYCD3].
  Salicylate is linked to 18781165 [NPR1] group (18781165 [NPR1], 18782481 [NPR1], 18771764 [NPR1], 18780434 [NPR1], 18770076 [NPR1]) (relation type not given).
  18781165 [NPR1] group activates 18769573 [TGA] group (18769573 [TGA], 18772111 [TGA], 18785163 [TGA], 18774208 [TGA], 18789576 [TGA], 18793834 [TGA], 18770618 [TGA]).
  18769573 [TGA] group induces expression of 18768975 [PR1] group (18768975 [PR1], 18767807 [PR1], 18767281 [PR1], 18767253 [PR1], 18766311 [PR1], 18767929 [PR1], 18767287 [PR1], 18766413 [PR1], 18767127 [PR1], 18766456 [PR1], 18766420 [PR1], 18768690 [PR1], 18768862 [PR1], 18766296 [PR1], 18767130 [PR1], 18768973 [PR1], 18768272 [PR1], 18767771 [PR1], 18768628 [PR1], 18767798 [PR1], 18771226 [PR1], 18766265 [PR1], 18766285 [PR1], 18767993 [PR1], 18767156 [PR1], 18767833 [PR1], 18768779 [PR1], 18766447 [PR1]).
  18773615 [PSK]/18768697 [PSK]/18789958 [PSK] activates the complex of 18788625 [PSKR1]/18779076 [PSKR2] + 18791877 [BAK1]/18792858 [BAK1] + 18779605 [CALM] group (18779605 [CALM], 18776917 [CALM], 18778083 [CALM], 109949296 [CALM], 18789735 [CALM], 18770340 [CALM], 18791285 [CALM], 18783606 [CALM], 18766172 [CALM]).
  18788625 [PSKR1]/18779076 [PSKR2] activates 18768466 [CPK] group (18768466 [CPK], 18766695 [CPK], 18785509 [CPK], 18771646 [CPK], 18769191 [CPK], 18782585 [CPK], 18780211 [CPK], 18779495 [CPK], 18777194 [CPK], 18779507 [CPK], 18780317 [CPK], 18773891 [CPK], 18777474 [CPK], 18771868 [CPK], 18781064 [CPK], 18769609 [CPK], 18793545 [CPK], 18793707 [CPK], 18771497 [CPK], 18770205 [CPK], 18766589 [CPK], 18785984 [CPK], 18785165 [CPK]).
  18788625 [PSKR1]/18779076 [PSKR2] activates 18793053 [CNGC17] via 3',5'-Cyclic GMP.
  18768466 [CPK] group activates 18782751 [glnA] group (18782751 [glnA], 18776656 [glnA], 18790849 [glnA], 18789212 [glnA]) by phosphorylation.
  18793053 [CNGC17] is linked to Potassium cation (relation type not given).
  18793053 [CNGC17] activates 18779605 [CALM] group via Calcium cation.
  18779605 [CALM] group activates 18768990 [YUCCA] group (18768990 [YUCCA], 18768794 [YUCCA], 18768325 [YUCCA], 18790202 [YUCCA], 18791863 [YUCCA], 18769328 [YUCCA], 18767402 [YUCCA], 18791716 [YUCCA]).
  The complex of 18788625 [PSKR1]/18779076 [PSKR2] + 18791877 [BAK1]/18792858 [BAK1] binds 18784254 [PMA1] group.
  18784254 [PMA1] group is linked to H+ (relation type not given).

## Genes
  18768192: auxin transporter-like protein 2 [K13946]
  18774283: auxin transporter-like protein 2 [K13946]
  18784874: auxin transporter-like protein 2 [K13946]
  18789560: auxin transporter-like protein 3 [K13946]
  18768825: auxin-responsive protein IAA11 isoform X2 [K14484]
  18768141: auxin-induced protein AUX28 [K14484]
  18775025: auxin-induced protein 22B [K14484]
  18784172: auxin-responsive protein IAA26 [K14484]
  18774376: auxin-responsive protein IAA9 [K14484]
  18767398: auxin-induced protein 22D [K14484]
  18769237: auxin-responsive protein IAA1 [K14484]
  18769181: auxin-responsive protein IAA20 [K14484]
  18784356: auxin-responsive protein IAA27 [K14484]
  18782650: auxin-responsive protein IAA1 [K14484]
  18783381: auxin-induced protein IAA6 [K14484]
  18769630: auxin-responsive protein IAA27 [K14484]
  18790608: auxin-responsive protein IAA29 isoform X1 [K14484]
  18790846: auxin-responsive protein IAA14 [K14484]
  18793688: auxin-responsive protein IAA32 [K14484]
  18788305: auxin-responsive protein IAA31 isoform X2 [K14484]
  18793200: auxin-induced protein IAA4 [K14484]
  18790877: auxin-responsive protein IAA8 isoform X2 [K14484]
  18788008: auxin-responsive protein IAA20 [K14484]
  18772877: auxin-responsive protein IAA16 [K14484]
  18792834: auxin-responsive protein IAA13 [K14484]
  18793568: auxin-responsive protein IAA2 isoform X1 [K14484]
  18781394: protein TRANSPORT INHIBITOR RESPONSE 1 [K14485]
  18779890: protein TRANSPORT INHIBITOR RESPONSE 1 [K14485]
  18768495: protein TRANSPORT INHIBITOR RESPONSE 1 [K14485]
  18778626: auxin response factor 3 [K14486]
  18786825: auxin response factor 18 [K14486]
  18791598: auxin response factor 1 [K14486]
  18776765: auxin response factor 9 [K14486]
  18788208: auxin response factor 5 isoform X1 [K14486]
  18770792: auxin response factor 7 isoform X1 [K14486]
  18788918: auxin response factor 17 [K14486]
  18774711: auxin response factor 18 [K14486]
  18775508: auxin response factor 18 isoform X3 [K14486]
  18783128: auxin response factor 6 [K14486]
  18788053: LOW QUALITY PROTEIN: auxin response factor 8 [K14486]
  18772269: auxin response factor 4 isoform X1 [K14486]
  18776450: auxin response factor 2 [K14486]
  18780684: auxin response factor 6 [K14486]
  18767470: probable indole-3-acetic acid-amido synthetase GH3.6 [K14487]
  18768891: probable indole-3-acetic acid-amido synthetase GH3.1 [K14487]
  18767870: putative indole-3-acetic acid-amido synthetase GH3.9 [K14487]
  18773652: probable indole-3-acetic acid-amido synthetase GH3.1 [K14487]
  18781401: indole-3-acetic acid-amido synthetase GH3.6 [K14487]
  18784410: jasmonic acid-amido synthetase JAR1 [K14487]
  18790645: indole-3-acetic acid-amido synthetase GH3.17 [K14487]
  18772846: auxin-responsive protein SAUR50 [K14488]
  18768105: auxin-responsive protein SAUR50 [K14488]
  18766839: auxin-induced protein 15A [K14488]
  18766366: indole-3-acetic acid-induced protein ARG7 [K14488]
  18768430: auxin-induced protein 15A [K14488]
  18767152: auxin-induced protein 15A [K14488]
  18768523: auxin-responsive protein SAUR36 [K14488]
  18767433: indole-3-acetic acid-induced protein ARG7 [K14488]
  18769159: uncharacterized protein LOC18769159 [K14488]
  18770905: auxin-responsive protein SAUR23 [K14488]
  18784193: auxin-responsive protein SAUR50 [K14488]
  18783824: auxin-responsive protein SAUR41 [K14488]
  18784499: auxin-responsive protein SAUR50 [K14488]
  18777000: auxin-responsive protein SAUR36 [K14488]
  18775576: uncharacterized protein LOC18775576 [K14488]
  18787544: auxin-responsive protein SAUR36 [K14488]
  18784823: auxin-responsive protein SAUR32 [K14488]
  18792758: auxin-induced protein 6B [K14488]
  18792443: auxin-responsive protein SAUR72 [K14488]
  18767432: auxin-responsive protein SAUR71 [K14488]
  18789144: auxin-responsive protein SAUR50 [K14488]
  18768389: auxin-responsive protein SAUR21 [K14488]
  18766730: auxin-induced protein X15 [K14488]
  18767782: auxin-induced protein 15A [K14488]
  18766543: auxin-induced protein 15A [K14488]
  18766488: auxin-induced protein X15 [K14488]
  18766569: indole-3-acetic acid-induced protein ARG7 [K14488]
  18776905: indole-3-acetic acid-induced protein ARG7 [K14488]
  18785952: auxin-responsive protein SAUR32 [K14488]
  18769935: auxin-responsive protein SAUR50 [K14488]
  18766962: auxin-induced protein 15A [K14488]
  18775433: auxin-responsive protein SAUR50 [K14488]
  18767909: auxin-binding protein T85 [K27415]
  18787842: receptor-like kinase TMK4 [K00924; EC 2.7.11.1]
  18787845: receptor-like kinase TMK4 [K00924; EC 2.7.11.1]
  18769525: receptor-like kinase TMK3 [K00924; EC 2.7.11.1]
  18775094: receptor-like kinase TMK3 [K00924; EC 2.7.11.1]
  18782078: receptor protein kinase TMK1 [K00924; EC 2.7.11.1]
  18791150: receptor protein kinase TMK1 [K00924; EC 2.7.11.1]
  18781583: mitogen-activated protein kinase kinase 5 [K13413; EC 2.7.12.2]
  18772726: mitogen-activated protein kinase 3 [K20536; EC 2.7.11.24]
  18770917: mitogen-activated protein kinase homolog MMK1 [K14512; EC 2.7.11.24]
  18776298: tryptophan aminotransferase-related protein 2 [K16903; EC 2.6.1.99]
  18792031: L-tryptophan--pyruvate aminotransferase 1 [K16903; EC 2.6.1.99]
  18788121: L-tryptophan--pyruvate aminotransferase 1 [K16903; EC 2.6.1.99]
  18777102: probable protein phosphatase 2C 51 [K14497; EC 3.1.3.16]
  18769799: protein phosphatase 2C 56 [K14497; EC 3.1.3.16]
  18785692: probable protein phosphatase 2C 51 [K14497; EC 3.1.3.16]
  18785365: protein phosphatase 2C 37 [K14497; EC 3.1.3.16]
  18791709: probable protein phosphatase 2C 6 isoform X2 [K14497; EC 3.1.3.16]
  18792716: probable protein phosphatase 2C 24 [K14497; EC 3.1.3.16]
  18769347: protein phosphatase 2C 77 [K14497; EC 3.1.3.16]
  18782125: protein phosphatase 2C 16 [K14497; EC 3.1.3.16]
  18786410: probable protein phosphatase 2C 75 [K14497; EC 3.1.3.16]
  18772600: probable protein phosphatase 2C 24 [K14497; EC 3.1.3.16]
  18784254: ATPase 9, plasma membrane-type [K01535; EC 7.1.2.1]
  18782543: ATPase 10, plasma membrane-type [K01535; EC 7.1.2.1]
  18771422: plasma membrane ATPase 1 [K01535; EC 7.1.2.1]
  18777334: ATPase 11, plasma membrane-type [K01535; EC 7.1.2.1]
  18782620: plasma membrane ATPase 1 [K01535; EC 7.1.2.1]
  18778035: ATPase 11, plasma membrane-type [K01535; EC 7.1.2.1]
  18771127: ATPase 8, plasma membrane-type [K01535; EC 7.1.2.1]
  18793814: plasma membrane ATPase 4 [K01535; EC 7.1.2.1]
  18791052: plasma membrane ATPase 4 [K01535; EC 7.1.2.1]
  18783541: histidine kinase 2 [K14489; EC 2.7.13.3]
  18790186: histidine kinase 3 [K14489; EC 2.7.13.3]
  18791738: histidine kinase 4 [K14489; EC 2.7.13.3]
  109949921: histidine-containing phosphotransfer protein 2-like [K14490]
  18770146: histidine-containing phosphotransfer protein 4 [K14490]
  18784296: histidine-containing phosphotransfer protein 4 [K14490]
  18782621: pseudo histidine-containing phosphotransfer protein 6 isoform X1 [K14490]
  18775280: histidine-containing phosphotransfer protein 1 [K14490]
  18789841: histidine-containing phosphotransfer protein 4 isoform X1 [K14490]
  109949594: uncharacterized protein LOC109949594 [K14490]
  109949595: histidine-containing phosphotransfer protein 5-like [K14490]
  109949850: histidine-containing phosphotransfer protein 2-like isoform X1 [K14490]
  18790415: histidine-containing phosphotransfer protein 4 [K14490]
  109949508: histidine-containing phosphotransfer protein 2-like [K14490]
  18775606: histidine-containing phosphotransfer protein 1 isoform X1 [K14490]
  18791887: histidine-containing phosphotransfer protein 1 [K14490]
  18768959: histidine-containing phosphotransfer protein 1 [K14490]
  18788499: two-component response regulator ARR2 isoform X2 [K14491]
  18789818: two-component response regulator ARR11 [K14491]
  18793837: two-component response regulator ARR12 [K14491]
  18773961: two-component response regulator ARR17 [K14492]
  18771542: two-component response regulator ORR9 [K14492]
  109949593: two-component response regulator ARR17-like [K14492]
  18788631: two-component response regulator ORR9 isoform X2 [K14492]
  18787601: two-component response regulator ORR10 isoform X1 [K14492]
  18776139: two-component response regulator ARR5 [K14492]
  18784715: two-component response regulator ARR17 [K14492]
  18792524: two-component response regulator ARR5 [K14492]
  18767669: gibberellin receptor GID1B [K14493; EC 3.-.-.-]
  18774924: gibberellin receptor GID1C [K14493; EC 3.-.-.-]
  18793946: F-box protein GID2 [K14495]
  18769184: DELLA protein DWARF8 [K14494]
  18782479: DELLA protein GAI [K14494]
  18790195: DELLA protein GAIP-B [K14494]
  18774504: transcription factor PIF3 isoform X1 [K12126]
  18782264: transcription factor PIF4 isoform X1 [K16189]
  18778425: abscisic acid receptor PYL12 [K14496]
  18784666: abscisic acid receptor PYL4 [K14496]
  18776247: abscisic acid receptor PYR1 [K14496]
  18787418: abscisic acid receptor PYL8 [K14496]
  18785845: abscisic acid receptor PYL9 [K14496]
  18790573: abscisic acid receptor PYL2 [K14496]
  18772948: abscisic acid receptor PYL4 [K14496]
  18776442: serine/threonine-protein kinase SAPK3 [K14498; EC 2.7.11.1]
  18771406: serine/threonine-protein kinase SRK2I [K14498; EC 2.7.11.1]
  18772729: serine/threonine-protein kinase SAPK1 [K14498; EC 2.7.11.1]
  109950688: serine/threonine-protein kinase SRK2E isoform X1 [K14498; EC 2.7.11.1]
  18789413: serine/threonine-protein kinase SAPK2 [K14498; EC 2.7.11.1]
  18788517: serine/threonine-protein kinase SRK2A [K14498; EC 2.7.11.1]
  18770072: protein ABSCISIC ACID-INSENSITIVE 5 [K14432]
  18774771: ABSCISIC ACID-INSENSITIVE 5-like protein 2 isoform X2 [K14432]
  18774616: ABSCISIC ACID-INSENSITIVE 5-like protein 1 isoform X1 [K14432]
  18787415: ABSCISIC ACID-INSENSITIVE 5-like protein 2 [K14432]
  18766233: ABSCISIC ACID-INSENSITIVE 5-like protein 7 [K14432]
  18766228: G-box-binding factor 4 [K14432]
  18788603: ABSCISIC ACID-INSENSITIVE 5-like protein 2 [K14432]
  18789422: G-box-binding factor 4 [K14432]
  18791667: ABSCISIC ACID-INSENSITIVE 5-like protein 5 [K14432]
  18793098: bZIP transcription factor 27 [K14432]
  18771451: protein FD isoform X1 [K14432]
  18768052: probable ethylene response sensor 1 [K14509; EC 2.7.13.-]
  18772376: protein EIN4 [K14509; EC 2.7.13.-]
  18791754: ethylene receptor isoform X1 [K14509; EC 2.7.13.-]
  18793658: ethylene receptor 2 [K14509; EC 2.7.13.-]
  18770480: serine/threonine-protein kinase CTR1 [K14510; EC 2.7.11.1]
  18773117: ethylene-insensitive protein 2 isoform X1 [K14513]
  18773761: ETHYLENE INSENSITIVE 3-like 3 protein [K14514]
  18773309: putative ETHYLENE INSENSITIVE 3-like 4 protein [K14514]
  18786541: ETHYLENE INSENSITIVE 3-like 1 protein [K14514]
  18786295: ETHYLENE INSENSITIVE 3-like 1 protein [K14514]
  18769697: EIN3-binding F-box protein 1 [K14515]
  18790012: EIN3-binding F-box protein 1 [K14515]
  18767901: ethylene-responsive transcription factor 1B [K14516]
  18772169: ethylene-responsive transcription factor 1B [K14516]
  18790679: ethylene-responsive transcription factor 1B [K14516]
  18791877: BRASSINOSTEROID INSENSITIVE 1-associated receptor kinase 1 [K13416; EC 2.7.10.1, 2.7.11.1]
  18792858: BRASSINOSTEROID INSENSITIVE 1-associated receptor kinase 1 [K13416; EC 2.7.10.1, 2.7.11.1]
  18772488: systemin receptor SR160 [K13415; EC 2.7.10.1, 2.7.11.1]
  18791885: BRI1 kinase inhibitor 1 [K14499]
  18766193: probable serine/threonine-protein kinase At4g35230 [K14500; EC 2.7.11.1]
  18776587: probable serine/threonine-protein kinase At5g41260 [K14500; EC 2.7.11.1]
  18786750: probable serine/threonine-protein kinase At5g41260 isoform X1 [K14500; EC 2.7.11.1]
  18785191: probable serine/threonine-protein kinase At4g35230 [K14500; EC 2.7.11.1]
  18776619: probable serine/threonine-protein kinase At4g35230 isoform X1 [K14500; EC 2.7.11.1]
  18793626: probable serine/threonine-protein kinase At4g35230 [K14500; EC 2.7.11.1]
  18779502: shaggy-related protein kinase eta [K14502; EC 2.7.11.1]
  18782772: shaggy-related protein kinase eta isoform X1 [K14502; EC 2.7.11.1]
  18771365: BES1/BZR1 homolog protein 2 isoform X1 [K14503]
  18791913: protein BRASSINAZOLE-RESISTANT 1 [K14503]
  18789655: xyloglucan endotransglucosylase/hydrolase protein 22 [K14504; EC 2.4.1.207]
  18793282: probable xyloglucan endotransglucosylase/hydrolase protein 23 [K14504; EC 2.4.1.207]
  18792321: probable xyloglucan endotransglucosylase/hydrolase protein 23 [K14504; EC 2.4.1.207]
  18768580: cyclin-D3-1 [K14505]
  18775029: cyclin-D3-2 [K14505]
  18789156: cyclin-D3-1 [K14505]
  18784809: jasmonic acid-amido synthetase JAR1 [K14506; EC 6.3.2.52]
  18785811: coronatine-insensitive protein 1 [K13463]
  18776110: protein TIFY 6B isoform X2 [K13464]
  18769244: protein TIFY 10A [K13464]
  109950039: protein TIFY 4B-like [K13464]
  18769568: protein TIFY 3B [K13464]
  18782132: protein TIFY 10b [K13464]
  18791864: protein TIFY 6B [K13464]
  18790611: protein TIFY 9 [K13464]
  18785599: transcription factor MYC2 [K13422]
  18777327: transcription factor MYC2 [K13422]
  18781165: regulatory protein NPR3 [K14508]
  18782481: BTB/POZ domain and ankyrin repeat-containing protein NPR2 [K14508]
  18771764: BTB/POZ domain and ankyrin repeat-containing protein NPR1 [K14508]
  18780434: regulatory protein NPR3 [K14508]
  18770076: regulatory protein NPR5 [K14508]
  18769573: bZIP transcription factor TGA10 isoform X1 [K14431]
  18772111: transcription factor TGA1 isoform X1 [K14431]
  18785163: transcription factor TGA2.2 [K14431]
  18774208: transcription factor TGA9 isoform X1 [K14431]
  18789576: transcription factor TGA7 isoform X3 [K14431]
  18793834: transcription factor HBP-1b(c38) isoform X1 [K14431]
  18770618: transcription factor HBP-1b(c38) [K14431]
  18768975: basic form of pathogenesis-related protein 1 [K13449]
  18767807: pathogenesis-related protein 1 [K13449]
  18767281: pathogenesis-related protein 1 [K13449]
  18767253: pathogenesis-related protein 1 [K13449]
  18766311: pathogenesis-related leaf protein 4 [K13449]
  18767929: basic form of pathogenesis-related protein 1 [K13449]
  18767287: pathogenesis-related leaf protein 4 [K13449]
  18766413: pathogenesis-related leaf protein 4 [K13449]
  18767127: pathogenesis-related leaf protein 4 [K13449]
  18766456: basic form of pathogenesis-related protein 1 [K13449]
  18766420: basic form of pathogenesis-related protein 1 [K13449]
  18768690: basic form of pathogenesis-related protein 1 [K13449]
  18768862: pathogenesis-related protein 1 [K13449]
  18766296: basic form of pathogenesis-related protein 1 [K13449]
  18767130: basic form of pathogenesis-related protein 1 [K13449]
  18768973: basic form of pathogenesis-related protein 1 [K13449]
  18768272: pathogenesis-related leaf protein 6 [K13449]
  18767771: LOW QUALITY PROTEIN: pathogenesis-related protein 1 [K13449]
  18768628: basic form of pathogenesis-related protein 1 [K13449]
  18767798: basic form of pathogenesis-related protein 1 [K13449]
  18771226: basic form of pathogenesis-related protein 1 [K13449]
  18766265: pathogenesis-related protein 1A [K13449]
  18766285: basic form of pathogenesis-related protein 1 [K13449]
  18767993: basic form of pathogenesis-related protein 1 [K13449]
  18767156: basic form of pathogenesis-related protein 1 [K13449]
  18767833: basic form of pathogenesis-related protein 1 [K13449]
  18768779: basic form of pathogenesis-related protein 1 [K13449]
  18766447: basic form of pathogenesis-related protein 1 [K13449]
  18773615: phytosulfokines 3 [K27627]
  18768697: phytosulfokines [K27627]
  18789958: phytosulfokines 3 [K27627]
  18788625: phytosulfokine receptor 1 [K27625; EC 2.7.11.1, 4.6.1.2]
  18779076: phytosulfokine receptor 2 [K27626; EC 2.7.11.1]
  18779605: calmodulin-7 [K02183]
  18776917: probable calcium-binding protein CML45 [K02183]
  18778083: calmodulin [K02183]
  109949296: calmodulin-like [K02183]
  18789735: probable calcium-binding protein CML45 [K02183]
  18770340: calmodulin-7 [K02183]
  18791285: calcium-binding protein CML24 [K02183]
  18783606: probable calcium-binding protein CML45 [K02183]
  18766172: calmodulin-like protein 11 [K02183]
  18768466: calcium-dependent protein kinase 11 [K13412; EC 2.7.11.1]
  18766695: calcium-dependent protein kinase 26 [K13412; EC 2.7.11.1]
  18785509: calcium/calmodulin-dependent serine/threonine-protein kinase [K13412; EC 2.7.11.1]
  18771646: calcium-dependent protein kinase 20 [K13412; EC 2.7.11.1]
  18769191: calcium-dependent protein kinase 28 [K13412; EC 2.7.11.1]
  18782585: calcium-dependent protein kinase SK5 [K13412; EC 2.7.11.1]
  18780211: calcium-dependent protein kinase 34 [K13412; EC 2.7.11.1]
  18779495: calcium-dependent protein kinase 1 [K13412; EC 2.7.11.1]
  18777194: calcium-dependent protein kinase 10 [K13412; EC 2.7.11.1]
  18779507: calcium-dependent protein kinase 8 [K13412; EC 2.7.11.1]
  18780317: calcium-dependent protein kinase 2 [K13412; EC 2.7.11.1]
  18773891: calcium-dependent protein kinase 13 [K13412; EC 2.7.11.1]
  18777474: calcium-dependent protein kinase 1 [K13412; EC 2.7.11.1]
  18771868: calcium-dependent protein kinase 8 [K13412; EC 2.7.11.1]
  18781064: calcium-dependent protein kinase 2 [K13412; EC 2.7.11.1]
  18769609: calcium-dependent protein kinase 26 [K13412; EC 2.7.11.1]
  18793545: calcium-dependent protein kinase 29 [K13412; EC 2.7.11.1]
  18793707: calcium-dependent protein kinase 24 [K13412; EC 2.7.11.1]
  18771497: CDPK-related kinase 5 [K13412; EC 2.7.11.1]
  18770205: CDPK-related kinase 7 [K13412; EC 2.7.11.1]
  18766589: CDPK-related kinase 5 [K13412; EC 2.7.11.1]
  18785984: CDPK-related kinase 3 [K13412; EC 2.7.11.1]
  18785165: CDPK-related kinase 4 [K13412; EC 2.7.11.1]
  18782751: glutamine synthetase cytosolic isozyme [K01915; EC 6.3.1.2]
  18776656: glutamine synthetase nodule isozyme [K01915; EC 6.3.1.2]
  18790849: glutamine synthetase leaf isozyme, chloroplastic [K01915; EC 6.3.1.2]
  18789212: glutamine synthetase nodule isozyme [K01915; EC 6.3.1.2]
  18793053: cyclic nucleotide-gated ion channel 17 [K27629]
  18768990: probable indole-3-pyruvate monooxygenase YUCCA10 [K11816; EC 1.14.13.168]
  18768794: probable indole-3-pyruvate monooxygenase YUCCA4 [K11816; EC 1.14.13.168]
  18768325: probable indole-3-pyruvate monooxygenase YUCCA10 [K11816; EC 1.14.13.168]
  18790202: indole-3-pyruvate monooxygenase YUCCA6 [K11816; EC 1.14.13.168]
  18791863: probable indole-3-pyruvate monooxygenase YUCCA3 [K11816; EC 1.14.13.168]
  18769328: indole-3-pyruvate monooxygenase YUCCA2 [K11816; EC 1.14.13.168]
  18767402: probable indole-3-pyruvate monooxygenase YUCCA5 [K11816; EC 1.14.13.168]
  18791716: probable indole-3-pyruvate monooxygenase YUCCA4 [K11816; EC 1.14.13.168]
  18772936: U-box domain-containing protein 13 [K27628; EC 2.3.2.27]

This pathway is Plant hormone signal transduction - Prunus persica (peach).
KEGG pathway pper04075
Class: Environmental Information Processing > Signal transduction
